iPN730 (YeastsModels): One carbon pool by folate
Organism: Lachancea kluyveri
10 reactions and 12 genes.
The model file names no subsystems; reactions are grouped by the subsystem or pathway that their identifiers have in BiGG, VMH, KEGG or MetaCyc, so a group may be only a fragment of its pathway.

- 2 H plus + 5 10 Methylenetetrahydrofolate + NADPH => 5_Methyltetrahydrofolate + NADP in the cytosol. 5 10 methylenetetrahydrofolatereductase NADPH (EC 1.5.1.20), encoded by PCCGCIGL_07422 or PCCGCIGL_00422.
- 5 10 Methylenetetrahydrofolate + NADP <=> 5 10 Methenyltetrahydrofolate + NADPH in the mitochondria. methylenetetrahydrofolate dehydrogenase NADP mitochondrial (EC 1.5.1.5), encoded by PCCGCIGL_01150.
- H2O + 5 10 Methenyltetrahydrofolate <=> 10_Formyltetrahydrofolate + H plus in the mitochondria. methenyltetrahydrifikate cyclohydrolase mitochondrial (EC 3.5.4.9), encoded by PCCGCIGL_01150.
- 10_Formyltetrahydrofolate + L Methionyl tRNA => N Formylmethionyl tRNA + H plus + Tetrahydrofolate in the mitochondria. Methionyl tRNA formyltransferase mitochondrial (EC 2.1.2.9), encoded by PCCGCIGL_07983.
- Dihydrofolate + H plus + NADPH => NADP + Tetrahydrofolate in the mitochondria. dihydrofolate reductase mitochondrial (EC 1.5.1.3), encoded by PCCGCIGL_07118.
- ATP + Formate + Tetrahydrofolate => 10_Formyltetrahydrofolate + ADP + Phosphate in the mitochondria. formate tetrahydrofolate ligase mitochondrial irreversible (EC 6.3.4.3), encoded by PCCGCIGL_01150.
- H2O + 5 10 Methenyltetrahydrofolate => 5_Formyltetrahydrofolate + H plus in the mitochondria. tetrahydrofolate aminomethyltransferase mitochondrial (EC 2.1.2.10), encoded by PCCGCIGL_03395 or PCCGCIGL_00177 or PCCGCIGL_07754 or PCCGCIGL_02772 or PCCGCIGL_00426.
- 5 10 Methylenetetrahydrofolate + NAD => 5 10 Methenyltetrahydrofolate + NADH in the cytosol. methylenetetrahydrofolate dehydrogenase NAD (EC 1.5.1.15), encoded by PCCGCIGL_05528.
- Dihydrofolate + H plus + NADPH => NADP + Tetrahydrofolate in the cytosol. dihydrofolate reductase irreversible (EC 1.5.1.3), encoded by PCCGCIGL_07118.
- 5_Formyltetrahydrofolate + ATP => ADP + 5 10 Methenyltetrahydrofolate + Phosphate in the cytosol. 5 formethyltetrahydrofolate cyclo ligase (EC 6.3.3.2), encoded by PCCGCIGL_01504.

Genes: PCCGCIGL_07422, PCCGCIGL_00422, PCCGCIGL_01150, PCCGCIGL_03395, PCCGCIGL_00177, PCCGCIGL_07754, PCCGCIGL_02772, PCCGCIGL_00426, PCCGCIGL_05528, PCCGCIGL_07118, PCCGCIGL_07983, PCCGCIGL_01504